# Valine, leucine and isoleucine biosynthesis - Vagococcus luciliae
KEGG pathway vlc00290
Organism: Vagococcus luciliae (Prokaryotes > Bacteria > Bacilli > Vagococcus)
The steps and any description are KEGG's general ones. This genome's genes are matched to them by orthology.
Class: Metabolism > Amino acid metabolism

## Reactions
* 3-Methyl-2-oxobutanoic acid => L-Valine. L-Valine + 2-Oxoglutarate <=> 3-Methyl-2-oxobutanoic acid + L-Glutamate (R01214, EC 2.6.1.42). Catalysed by branched-chain amino acid aminotransferase: ilvE (G314FT_01480).
* (S)-3-Methyl-2-oxopentanoic acid => L-Isoleucine. L-Isoleucine + 2-Oxoglutarate <=> (S)-3-Methyl-2-oxopentanoic acid + L-Glutamate (R02199, EC 2.6.1.42). Catalysed by branched-chain amino acid aminotransferase: ilvE.
* 3-Methyl-2-oxobutanoic acid <=> L-Valine. L-Valine + Pyruvate <=> 3-Methyl-2-oxobutanoic acid + L-Alanine (R01215, EC 2.6.1.66). Catalysed by alanine-synthesizing transaminase: alaA (G314FT_10920).
* L-Leucine <=> 4-Methyl-2-oxopentanoate. L-Leucine + 2-Oxoglutarate <=> 4-Methyl-2-oxopentanoate + L-Glutamate (R01090, EC 2.6.1.42). Catalysed by branched-chain amino acid aminotransferase: ilvE.

## Compounds on the reference map, across all species
Pyruvate; Acetyl-CoA; 2-Oxobutanoate; L-Leucine; 3-Methyl-2-oxobutanoic acid; L-Valine; L-Threonine; 4-Methyl-2-oxopentanoate; L-Isoleucine; (S)-3-Methyl-2-oxopentanoic acid; 2-Methylmaleate; alpha-Isopropylmalate; (R)-2-Methylmalate; 2-Isopropylmaleate; 3-Hydroxy-3-methyl-2-oxobutanoic acid; (2S)-2-Isopropyl-3-oxosuccinate; (R)-2,3-Dihydroxy-3-methylbutanoate; (2R,3S)-3-Isopropylmalate; (S)-2-Aceto-2-hydroxybutanoate; (R)-2,3-Dihydroxy-3-methylpentanoate; (S)-2-Acetolactate; D-erythro-3-Methylmalate; (R)-3-Hydroxy-3-methyl-2-oxopentanoate

## Related pathways
* Glycine, serine and threonine metabolism; Valine, leucine and isoleucine degradation; Pyruvate metabolism
